MapMan bin: Photosynthesis > photophosphorylation > photosystem I > LHC-I complex > component LHCa2
Species: Daucus carota
Database: MapMan bin assignment (PLAZA 5.0)
Identifier: 1.1.4.1.2
Parent bin: Photosynthesis > photophosphorylation > photosystem I > LHC-I complex

Genes assigned to this bin (1):
- DCAR_031203
